AGORA2 Anaerostipes hadrus ERR1022288: Glycine, serine, alanine, and threonine metabolism
Organism: Anaerostipes hadrus ERR1022288
11 reactions and 17 genes.

1. aspartate kinase, irreversible
   L-aspartate + ATP => 4-Phospho-L-aspartate + ADP  (cytosol)
   Genes: ERR1022288.contigs.RAST.CDS.117 or ERR1022288.contigs.RAST.CDS.987

2. aspartate-semialdehyde dehydrogenase, EC 1.2.1.11
   L-Aspartate 4-semialdehyde + NADP+ + phosphate <=> 4-Phospho-L-aspartate + H+ + NADPH  (cytosol)
   Genes: ERR1022288.contigs.RAST.CDS.851

3. glycine hydroxymethyltransferase
   L-serine + 5,6,7,8-Tetrahydrofolate => Glycine + H2O + 5,10-Methylenetetrahydrofolate  (cytosol)
   Genes: ERR1022288.contigs.RAST.CDS.988

4. Threonine Aldolase, EC 4.1.2.5
   L-threonine <=> Acetaldehyde + Glycine  (cytosol)
   Genes: ERR1022288.contigs.RAST.CDS.2408

5. homoserine dehydrogenase (NADH), EC 1.1.1.3
   L-homoserine + NAD+ <=> L-Aspartate 4-semialdehyde + H+ + NADH  (cytosol)
   Genes: ERR1022288.contigs.RAST.CDS.498 or ERR1022288.contigs.RAST.CDS.492 or ERR1022288.contigs.RAST.CDS.2133 or ERR1022288.contigs.RAST.CDS.745 or ERR1022288.contigs.RAST.CDS.82

6. homoserine dehydrogenase (NADPH), EC 1.1.1.3
   L-homoserine + NADP+ <=> L-Aspartate 4-semialdehyde + H+ + NADPH  (cytosol)
   Genes: ERR1022288.contigs.RAST.CDS.492 or ERR1022288.contigs.RAST.CDS.2133 or ERR1022288.contigs.RAST.CDS.498 or ERR1022288.contigs.RAST.CDS.82 or ERR1022288.contigs.RAST.CDS.745

7. 3-Phospho-D-glycerateNAD+ 2-oxidoreductase, EC 1.1.1.95
   3-Phospho-D-glycerate + NAD+ <=> 3-phosphonatooxypyruvate(3-) + H+ + NADH  (cytosol)
   Genes: ERR1022288.contigs.RAST.CDS.850 or ERR1022288.contigs.RAST.CDS.2149 or ERR1022288.contigs.RAST.CDS.1405

8. Phosphoserine Transaminase, EC 2.6.1.52
   3-phosphonatooxypyruvate(3-) + L-glutamate => 2-Oxoglutarate + O-Phospho-L-serine  (cytosol)
   Genes: ERR1022288.contigs.RAST.CDS.849

9. serine-pyruvate aminotransferase, EC 2.6.1.51
   Pyruvate + L-serine <=> L-alanine + 3-hydroxypyruvate  (cytosol)
   Genes: ERR1022288.contigs.RAST.CDS.1433 and unknown gene

10. Threonine Synthase, EC 4.2.3.1
   H2O + O-phosphonato-L-homoserine(2-) => phosphate + L-threonine  (cytosol)
   Genes: ERR1022288.contigs.RAST.CDS.418

11. L-Threonine Deaminase, EC 4.3.1.19
   L-threonine => 2-Oxobutanoate + Ammonium  (cytosol)
   Genes: ERR1022288.contigs.RAST.CDS.1255

Genes: ERR1022288.contigs.RAST.CDS.851, ERR1022288.contigs.RAST.CDS.117, ERR1022288.contigs.RAST.CDS.987, ERR1022288.contigs.RAST.CDS.988, ERR1022288.contigs.RAST.CDS.498, ERR1022288.contigs.RAST.CDS.492, ERR1022288.contigs.RAST.CDS.2133, ERR1022288.contigs.RAST.CDS.745, ERR1022288.contigs.RAST.CDS.82, ERR1022288.contigs.RAST.CDS.850, ERR1022288.contigs.RAST.CDS.2149, ERR1022288.contigs.RAST.CDS.1405, ERR1022288.contigs.RAST.CDS.849, ERR1022288.contigs.RAST.CDS.1433, ERR1022288.contigs.RAST.CDS.2408, ERR1022288.contigs.RAST.CDS.1255, ERR1022288.contigs.RAST.CDS.418